One subsystem of Gut microbiome atlas model msp_1251, a genome-scale metabolic model of unclassified Oscillibacter (metagenomic species pangenome msp_1251): 14 reactions.
The model file names no subsystems; reactions are grouped by the subsystem or pathway that their identifiers have in BiGG, VMH, KEGG or MetaCyc, so a group may be only a fragment of its pathway.

reaction | equation | compartment | EC | gene rule | PMID
4-Hydroxy-2-oxoglutarate glyoxylate-lyase | 4-Hydroxy-2-oxoglutarate => Pyruvate + Glyoxalate | cytosol | 4.1.3.16, 4.1.1.3, 4.1.2.14 | - | -
Glycolate:NADP+ oxidoreductase | NADPH + Glyoxalate + H+ => NADP + Glycolate | cytosol | 1.1.1.79, 1.1.1.26 | - | -
(S)-2-Hydroxy-acid:oxygen 2-oxidoreductase | O2 + Glycolate => H2O2 + Glyoxalate | cytosol | 1.1.3.15 | - | -
Glycolate:NAD+ oxidoreductase | NADH + Glyoxalate + H+ => NAD + Glycolate | cytosol | 1.1.1.26, 1.1.1.29 | - | -
Formate:NAD+ oxidoreductase | NAD + Formate => NADH + CO2 | cytosol | 1.2.1.2 | - | -
glycine synthase | NAD + Glycine + Tetrahydrofolate <=> NADH + CO2 + NH3 + 5-10-Methylenetetrahydrofolate | cytosol | 2.1.2.10 | - | -
glycolaldehyde:NAD+ oxidoreductase | H2O + NAD + Glycolaldehyde => NADH + 2 H+ + Glycolate | cytosol | 1.2.1.21 | - | -
2-Phosphoglycolate phosphohydrolase | H2O + 2-Phosphoglycolate => Phosphate + H+ + Glycolate | cytosol | 3.1.3.18 | - | -
Hydroxypyruvate ketol-isomerase | Hydroxypyruvate <=> Tartronate semialdehyde | cytosol | 5.3.1.22 | - | -
(R)-Glycerate:NAD+ oxidoreductase | NADH + H+ + Tartronate semialdehyde => NAD + Glycerate | cytosol | 1.1.1.60 | - | -
(R)-Glycerate:NADP+ oxidoreductase | NADPH + H+ + Tartronate semialdehyde => NADP + Glycerate | cytosol | 1.1.1.60 | - | -
Oxalyl-CoA carboxy-lyase | H+ + Oxalyl-CoA => CO2 + Formyl-CoA | cytosol | 4.1.1.8 | - | -
(R)-3-Hydroxybutanoyl-CoA:NADP+ oxidoreductase | NADPH + H+ + Acetoacetyl-CoA => NADP + (R)-3-Hydroxybutanoyl-CoA | cytosol | 1.1.1.36 | - | -
L-Glutamate:ferredoxin oxidoreductase (transaminating) | 2-Oxoglutarate + L-Glutamine + 2 H+ + 2 Reducedferredoxin => 2 L-Glutamate + 2 Oxidizedferredoxin | cytosol | 1.4.7.1 | - | -

Subsystem: Glyoxylate and dicarboxylate metabolism